Organism: Ruoffia halotolerans. Proteins placed by automatic annotation (unreviewed entries).

Sub-pathway: L-serine from 3-phospho-D-glycerate
Step 1 of 3: phosphoglycerate dehydrogenase (EC 1.1.1.95); 2-oxoglutarate reductase (EC 1.1.1.399). Genes: HW423_02435 (A0A839A4E6)
  (2R)-3-phosphoglycerate + NAD(+) = 3-phosphooxypyruvate + NADH + H(+) [RHEA:12641]
  (R)-2-hydroxyglutarate + NAD(+) = 2-oxoglutarate + NADH + H(+) [RHEA:49612]
Step 2 of 3: phosphoserine transaminase (EC 2.6.1.52). Genes: serC (HW423_02430, A0A839A3R5)
  O-phospho-L-serine + 2-oxoglutarate = 3-phosphooxypyruvate + L-glutamate [RHEA:14329]
  4-(phosphooxy)-L-threonine + 2-oxoglutarate = (R)-3-hydroxy-2-oxo-4-phosphooxybutanoate + L-glutamate [RHEA:16573]

Pathway: L-serine biosynthesis (amino-acid biosynthesis) in Ruoffia halotolerans.
